L-proline biosynthesis in Niveomyces insectorum RCEF 264

Class: Amino-acid biosynthesis. Proteins placed by automatic annotation (unreviewed entries).

Sub-pathway: L-glutamate 5-semialdehyde from L-glutamate
Step 2 of 2: glutamate-5-semialdehyde dehydrogenase (EC 1.2.1.41). Genes: SPI_00309 (A0A168A0W2)
  L-glutamate 5-semialdehyde + phosphate + NADP(+) = L-glutamyl 5-phosphate + NADPH + H(+) [RHEA:19541]

Sub-pathway: L-glutamate 5-semialdehyde from L-ornithine
Step 1 of 1: ornithine aminotransferase (EC 2.6.1.13). Genes: SPI_06971 (A0A167QY21)
  a 2-oxocarboxylate + L-ornithine = L-glutamate 5-semialdehyde + an L-alpha-amino acid [RHEA:13877]
